Burkholderia pseudomallei 406e

Carbohydrate-active enzymes of this genome, by CAZy family (locus or protein name [GenBank protein]).
Taxonomy ID: 360118
Lineage: cellular organisms; Bacteria; Pseudomonadati; Pseudomonadota; Betaproteobacteria; Burkholderiales; Burkholderiaceae; Burkholderia; pseudomallei group; Burkholderia pseudomallei
Glycoside Hydrolases (GH) in 39 proteins; GlycosylTransferases (GT) in 74 proteins; Carbohydrate Esterases (CE) in 5 proteins; Auxiliary Activitys (AA) in 5 proteins; Carbohydrate-Binding Modules (CBM) in 13 proteins

GH2 (1): BG92_2412 [AJW93395.1]
GH3 (3): BG92_1519 [AJW92696.1]; BG92_5317 [AJW89317.1]; BG92_490 [AJW91682.1]
GH8 (1): BG92_5239 (BcsZ) [AJW89746.1]
GH13 (2): BG92_1590 (TreS) [AJW93125.1]; BG92_1595 (TreY) [AJW92649.1]
GH15 (1): BG92_1881 [AJW93386.1]
GH15+CBM20 (1): BG92_3756 (CgA) [AJW88486.1]
GH18+CBM5+CBM5 (1): BG92_1255 [AJW92181.1]
GH20 (1): BG92_2498 (ChB) [AJW92108.1]
GH23 (3): BG92_289 [AJW91631.1]; BG92_2745 [AJW91495.1]; BG92_5179 [AJW88897.1]
GH23+CBM50+CBM50 (1): BG92_1647 [AJW92397.1]
GH24 (1): BG92_1940 [AJW93228.1]
GH32 (1): BG92_4164 [AJW88248.1]
GH36 (1): BG92_5755 (fragment) [AJW87847.1]
GH37 (1): BG92_4294 [AJW88143.1]
GH39 (2): BG92_5651 [AJW89751.1]; BG92_1460 [AJW93518.1]
GH68 (1): BG92_4165 (LsdA) [AJW89582.1]
GH73 (2): BG92_2729 (FlgJ) [AJW93431.1]; BG92_3719 [AJW87863.1]
GH77 (1): BG92_1594 (MalQ) [AJW93391.1]
GH79 (1): BG92_1585 [AJW91378.1]
GH87 (1): BG92_1774 [AJW91645.1]
GH92 (1): BG92_3771 [AJW88560.1]
GH102 (1): BG92_3352 [AJW91547.1]
GH103 (1): BG92_404 (MltB) [AJW92600.1]
GH176 (1): BG92_4258 [AJW87817.1]
GHnc (3): BG92_2953 [AJW92259.1]; BG92_3113 (RlpA) [AJW91629.1]; BG92_938 [AJW92521.1]
GHnc+GH13 (1): BG92_1589 [AJW90470.1]
GT1 (2): BG92_5002 [AJW89004.1]; BG92_4157 [AJW88956.1]
GT2 (19): BG92_4358 [AJW88852.1]; BG92_5234 (BcsA) [AJW89049.1]; BG92_5928 [AJW89289.1]; BG92_4160 [AJW89481.1]; BG92_242 [AJW92938.1]; BG92_4046 [AJW88875.1]; BG92_4999 (fragment) [AJW90021.1]; BG92_4050 [AJW87858.1]; BG92_232 [AJW91693.1]; BG92_1864 [AJW91218.1]; BG92_5498 [AJW88900.1]; BG92_5853 [AJW88019.1]; BG92_5923 [AJW88690.1]; BG92_743 [AJW91356.1]; BG92_233 [AJW91210.1]; BG92_975 (ArnC) [AJW92671.1]; BG92_5694 [AJW88578.1]; BG92_5836 [AJW89139.1]; BG92_235 [AJW90661.1]
GT2+GT2 (1): BG92_234 [AJW90864.1]
GT4 (17): BG92_5926 [AJW87843.1]; BG92_2416 [AJW92974.1]; BG92_5919 [AJW88066.1]; BG92_1817 [AJW93086.1]; BG92_1866 [AJW91181.1]; BG92_2419 [AJW92947.1]; BG92_509 [AJW92328.1]; BG92_3077 [AJW91939.1]; BG92_241 [AJW90876.1]; BG92_947 [AJW90246.1]; BG92_1869 [AJW92973.1]; BG92_5495 [AJW88414.1]; BG92_77 (fragment) [AJW93139.1]; BG92_2403 [AJW92691.1]; BG92_114 [AJW90130.1]; BG92_83 (fragment) [AJW90681.1]; BG92_5494 [AJW88015.1]
GT4+GT4 (1): BG92_5346 [AJW87905.1]
GT9 (7): BG92_245 (RfaC) [AJW90819.1]; BG92_1868 [AJW92176.1]; BG92_2258 (RfaF) [AJW92802.1]; BG92_5930 [AJW89142.1]; BG92_5927 [AJW87875.1]; BG92_1865 (fragment) [AJW91812.1]; BG92_330 (RfaC) [AJW91929.1]
GT19 (1): BG92_819 (LpxB) [AJW93393.1]
GT20 (2): BG92_2003 (OtsA) [AJW90629.1]; BG92_507 (OtsA) [AJW91782.1]
GT21 (2): BG92_2714 [AJW90125.1]; BG92_518 [AJW90293.1]
GT28 (1): BG92_3382 (MurG) [AJW91660.1]
GT30 (1): BG92_247 [AJW93015.1]
GT41 (1): BG92_3067 [AJW92562.1]
GT51 (6): BG92_5982 [AJW88587.1]; BG92_3219 [AJW91886.1]; BG92_3435 (MtgA) [AJW92201.1]; BG92_3855 [AJW88878.1]; BG92_868 [AJW93257.1]; BG92_4447 (PbpC) [AJW89334.1]
GT60 (1): BG92_3665 [AJW89561.1]
GT83 (1): BG92_978 [AJW91451.1]
GT104 (1): BG92_493 [AJW92447.1]
GT107+GT107 (1): BG92_76 (fragment) [AJW91096.1]
GT112 (1): BG92_5147 (TibC) [AJW89517.1]
GT119 (2): BG92_3381 (FtsW) [AJW91312.1]; BG92_2830 (MrdB) [AJW92890.1]
GT121 (1): BG92_1867 [AJW90707.1]
GTnc (3): BG92_5497 [AJW88617.1]; BG92_4048 [AJW88839.1]; BG92_113 [AJW92555.1]
GTnc+GT25 (1): BG92_3679 [AJW88879.1]
CE4 (1): BG92_853 [AJW90945.1]
CE9 (1): BG92_2503 (NagA) [AJW91138.1]
CE11 (2): BG92_3389 (LpxC) [AJW90705.1]; BG92_98 [AJW92854.1]
AA5+CE3 (1): BG92_1197 [AJW91766.1]
AA10 (2): BG92_3048 [AJW91450.1]; BG92_4113 [AJW87717.1]
CBM13+AA5 (1): BG92_1571 [AJW91170.1]
CBM13+CBM13+AA5 (1): BG92_5309 [AJW87989.1]
CBM48+GH13 (3): BG92_1593 (TreZ) [AJW93495.1]; BG92_1592 (GlgX) [AJW91236.1]; BG92_1591 (GlgB) [AJW90513.1]
CBM50 (5): BG92_5412 [AJW88737.1]; BG92_4579 [AJW88444.1]; BG92_1609 [AJW91691.1]; BG92_1008 [AJW92411.1]; BG92_952 [AJW92105.1]